Pathway: Nonribosomal peptide structures - Pandoraea sp. NE5
KEGG pathway pann01054
Organism: Pandoraea sp. NE5 (Prokaryotes > Bacteria > Betaproteobacteria > Pandoraea)
Genes are placed on KEGG's reference pathway by orthology. The organism may not use every step.
Class: Metabolism > Metabolism of terpenoids and polyketides

[Genes]
- PanNE5_28650: aspartate racemase [K01779; EC 5.1.1.13]
